Lanosterol biosynthesis in Pomatostomus ruficeps

Class: Terpene metabolism. Proteins placed by automatic annotation (unreviewed entries).

Sub-pathway: lanosterol from farnesyl diphosphate
Step 1 of 3: squalene synthase (EC 2.5.1.21). Genes: Fdft1 (POSRUF_R05448, A0A7L2TLX0)
  2 (2E,6E)-farnesyl diphosphate + NADH + H(+) = squalene + 2 diphosphate + NAD(+) [RHEA:32299]
  2 (2E,6E)-farnesyl diphosphate + NADPH + H(+) = squalene + 2 diphosphate + NADP(+) [RHEA:32295]
  presqualene diphosphate + NADPH + H(+) = squalene + diphosphate + NADP(+) [RHEA:22232]
  presqualene diphosphate + NADH + H(+) = squalene + diphosphate + NAD(+) [RHEA:22228]
  2 (2E,6E)-farnesyl diphosphate = presqualene diphosphate + diphosphate [RHEA:22672]
Step 2 of 3: squalene monooxygenase (EC 1.14.14.17). Genes: Sqle (POSRUF_R02463, A0A7L2TQA3)
  squalene + reduced [NADPH--hemoprotein reductase] + O2 = (S)-2,3-epoxysqualene + oxidized [NADPH--hemoprotein reductase] + H2O + H(+) [RHEA:25282]
